Aminosugar metabolism in Spirosoma linguale DSM 74
Subsystem of AGORA2 Spirosoma linguale DSM 74, a genome-scale metabolic model of Spirosoma linguale DSM 74, version 2.01. It holds 17 reactions and 35 genes.

reaction | equation | compartment | EC | gene rule | PMID
AGDC: N-Acetylglucosamine-6-Phosphate Deacetylase | N-acetyl-D-glucosamine 6-phosphate(2-) + Water => Acetate + D-Glucosamine 6-phosphate | cytosol | 3.5.1.25 | g.1845.peg.5674 or g.1845.peg.2932 | -
G6PDA: Glucosamine-6-Phosphate Deaminase | D-Glucosamine 6-phosphate + Water => D-Fructose 6-phosphate + Ammonium | cytosol | 3.5.99.6 | g.1845.peg.1583 or g.1845.peg.4032 or g.1845.peg.5253 | -
GF6PTA: Glutamine-Fructose-6-Phosphate Transaminase | D-Fructose 6-phosphate + L-glutamine => D-Glucosamine 6-phosphate + L-glutamate | cytosol | 2.6.1.16 | 504472.7.4455.peg | -
AHEXASE3: Hexosaminidase | N,N-diacetylchitobiose + Water <=> 2 N-acetyl-D-glucosamine | cytosol | 3.2.1.52 | g.1845.peg.1650 or g.1845.peg.6958 or g.1845.peg.1890 or g.1845.peg.3969 or g.1845.peg.5231 or g.1845.peg.1270 or g.1845.peg.3927 or g.1845.peg.148 or g.1845.peg.4319 or g.1845.peg.3875 or g.1845.peg.3771 or g.1845.peg.1786 | -
ACGAM2E: N-Acetylglucosamine 2-Epimerase | N-acetyl-D-glucosamine <=> N-acetyl-D-mannosamine | cytosol | 5.1.3.8 | g.1845.peg.5805 or g.1845.peg.5862 or g.1845.peg.1132 | -
ACNAMS: N-acetylneuraminate synthase | N-acetyl-D-mannosamine + Water + Phosphoenolpyruvate => N-acetylneuraminate + hydrogenphosphate | cytosol | 2.5.1.56, 4.1.3.19 | g.1845.peg.3120 | -
ACNML: N-Acetylneuraminate lyase | N-acetylneuraminate => N-acetyl-D-mannosamine + Pyruvate | cytosol | 4.1.3.3 | g.1845.peg.1140 or g.1845.peg.1140 | -
UAG2EMA: UDP-N-acetyl-D-glucosamine 2-epimerase (Hydrolysis) | Water + UDP-N-acetyl-alpha-D-glucosamine(2-) <=> N-acetyl-D-mannosamine + proton + UDP | cytosol | 3.2.1.183, 5.1.3.14, 5.1.3.7 | g.1845.peg.3479 | -
CMPSAS: CMP Sialic Acid Synthase | N-acetylneuraminate + CTP => CMP-N-acetyl-beta-neuraminate(2-) + Diphosphate | cytosol | 2.7.7.43 | g.1845.peg.3661 or g.1845.peg.3534 | -
ACGAMH: N-Acetyl-D-glucosamine amidohydrolase | N-acetyl-D-glucosamine + Water => Acetate + D-Glucosamine | cytosol | - | g.1845.peg.6084 | -
UAGDP: UDP-N-Acetylglucosamine Diphosphorylase | N-Acetyl-D-glucosamine 1-phosphate + proton + UTP => Diphosphate + UDP-N-acetyl-alpha-D-glucosamine(2-) | cytosol | 2.7.7.23 | - | -
UAG2E: UDP-N-acetylglucosamine 2-epimerase | UDP-N-acetyl-alpha-D-glucosamine(2-) <=> UDP-N-acetyl-D-mannosamine | cytosol | 5.1.3.14 | g.1845.peg.3479 | -
UACMAMAT: beta-1,4-N-acetylmannosaminyltransferase | UDP-N-acetyl-D-mannosamine + Undecaprenyl diphospho N-acetyl-glucosamine <=> N-Acetyl-beta-D-mannosaminyl-1,4-N-acetyl-D- glucosaminyldiphosphoundecaprenol + proton + UDP | cytosol | 2.4.1.187 | g.1845.peg.6832 | -
UAG4E: UDP-N-Acetylglucosamine 4-Epimerase | UDP-N-acetyl-alpha-D-glucosamine(2-) <=> UDP-N-acetyl-D-galactosamine(2-) | cytosol | 5.1.3.7 | g.1845.peg.5930 or g.1845.peg.3893 or g.1845.peg.3312 or g.1845.peg.5766 | -
UAGAAT: UDP-N-acetylglucosamine acyltransferase | (R)-3-Hydroxytetradecanoyl-[acyl-carrier protein] + UDP-N-acetyl-alpha-D-glucosamine(2-) <=> acyl carrier protein + UDP-3-O-(3-hydroxytetradecanoyl)-N-acetylglucosamine | cytosol | 2.3.1.129 | g.1845.peg.6484 | -
UAGCVT_r: UDP-N-acetylglucosamine 1-carboxyvinyltransferase (EC 2.5.1.7) | Phosphoenolpyruvate + UDP-N-acetyl-alpha-D-glucosamine(2-) <=> hydrogenphosphate + UDP-N-acetyl-3-O-(1-carboxyvinyl)-D-glucosamine | cytosol | 2.5.1.7 | g.1845.peg.6063 | -
UDPGALM: UDPgalactopyranose mutase | UDP-D-galactose(2-) => UDP-D-galacto-1,4-furanose | cytosol | 5.4.99.9 | g.1845.peg.3705 | -

Genes: g.1845.peg.5805, g.1845.peg.5862, g.1845.peg.1132, g.1845.peg.6084, g.1845.peg.3120, g.1845.peg.1140, g.1845.peg.5674, g.1845.peg.2932, g.1845.peg.1650, g.1845.peg.6958, g.1845.peg.1890, g.1845.peg.3969, g.1845.peg.5231, g.1845.peg.1270, g.1845.peg.3927, g.1845.peg.148, g.1845.peg.4319, g.1845.peg.3875, g.1845.peg.3771, g.1845.peg.1786, g.1845.peg.3661, g.1845.peg.3534, g.1845.peg.1583, g.1845.peg.4032, g.1845.peg.5253, 504472.7.4455.peg, g.1845.peg.6832, g.1845.peg.3479, g.1845.peg.5930, g.1845.peg.3893, g.1845.peg.3312, g.1845.peg.5766, g.1845.peg.6484, g.1845.peg.6063, g.1845.peg.3705